Glycine, serine and threonine metabolism - Jannaschia sp. CCS1
KEGG pathway jan00260
Organism: Jannaschia sp. CCS1 (Prokaryotes > Bacteria > Alphaproteobacteria > Jannaschia)
Derived from the reference map by orthology, which does not show that the pathway is active here.
Class: Metabolism > Amino acid metabolism

Serine is derived from 3-phospho-D-glycerate, an intermediate of glycolysis, and glycine is derived from serine. Threonine is an essential amino acid, which animals cannot synthesize. In bacteria and plants, threonine is derived from aspartate.

Serine biosynthesis, glycerate-3P => serine (module M00020, complete in this genome)
1. 3-Phospho-D-glycerate <=> 3-Phosphonooxypyruvate. 3-Phospho-D-glycerate + NAD+ <=> 3-Phosphonooxypyruvate + NADH + H+ (R01513, EC 1.1.1.95). Catalysed by D-3-phosphoglycerate dehydrogenase / 2-oxoglutarate reductase: Jann_0261.
2. 3-Phosphonooxypyruvate <=> O-Phospho-L-serine. O-Phospho-L-serine + 2-Oxoglutarate <=> 3-Phosphonooxypyruvate + L-Glutamate (R04173, EC 2.6.1.52). Catalysed by phosphoserine aminotransferase: Jann_0260.
3. O-Phospho-L-serine => L-Serine. O-Phospho-L-serine + H2O <=> L-Serine + Orthophosphate (R00582, EC 3.1.3.3). Catalysed by phosphoserine phosphatase: Jann_0252.

Betaine biosynthesis, choline => betaine (module M00555, complete in this genome)
1. Choline => Betaine aldehyde. Choline + Acceptor <=> Betaine aldehyde + Reduced acceptor (R01025, EC 1.1.99.1). Catalysed by choline dehydrogenase: Jann_1492.
2. Betaine aldehyde => Betaine. Betaine aldehyde + NAD+ + H2O <=> Betaine + NADH + 2 H+ (R02565, EC 1.2.1.8). Catalysed by betaine-aldehyde dehydrogenase: Jann_1493, Jann_3794. Alternatively: Betaine aldehyde + NADP+ + H2O <=> Betaine + NADPH + 2 H+ (R02566, EC 1.2.1.8). Catalysed by betaine-aldehyde dehydrogenase: Jann_1493, Jann_3794.

Glycine cleavage system (module M00621, complete in this genome)
1. Glycine + Lipoylprotein <=> [Protein]-S8-aminomethyldihydrolipoyllysine + CO2 (R03425, EC 1.4.4.2). Catalysed by glycine cleavage system P protein (glycine dehydrogenase): Jann_3622.
2. [Protein]-S8-aminomethyldihydrolipoyllysine + Tetrahydrofolate <=> Dihydrolipoylprotein + 5,10-Methylenetetrahydrofolate + Ammonia (R04125, EC 2.1.2.10). Catalysed by glycine cleavage system T protein (aminomethyltransferase): Jann_3620.
3. Dihydrolipoylprotein => Lipoylprotein. Dihydrolipoylprotein + NAD+ <=> Lipoylprotein + NADH + H+ (R03815, EC 1.8.1.4). Catalysed by dihydrolipoyl dehydrogenase: Jann_0837, Jann_1720.
4. From the substrate of step 2: Glycine + Tetrahydrofolate => Ammonia + 5,10-Methylenetetrahydrofolate. Glycine + Tetrahydrofolate + NAD+ <=> 5,10-Methylenetetrahydrofolate + Ammonia + CO2 + NADH + H+ (R01221, EC 1.4.1.27). Catalysed by glycine cleavage system P protein (glycine dehydrogenase): Jann_3622; dihydrolipoyl dehydrogenase: Jann_0837, Jann_1720; glycine cleavage system T protein (aminomethyltransferase): Jann_3620; glycine cleavage system H protein: Jann_3621.

Threonine biosynthesis, aspartate => homoserine => threonine (module M00018, partly present)
1. L-Aspartate => 4-Phospho-L-aspartate. ATP + L-Aspartate <=> ADP + 4-Phospho-L-aspartate (R00480, EC 2.7.2.4). Catalysed by aspartate kinase: Jann_3191.
2. 4-Phospho-L-aspartate => L-Aspartate 4-semialdehyde. L-Aspartate 4-semialdehyde + Orthophosphate + NADP+ <=> 4-Phospho-L-aspartate + NADPH + H+ (R02291, EC 1.2.1.11). Catalysed by aspartate-semialdehyde dehydrogenase: Jann_0114.
3. L-Aspartate 4-semialdehyde <=> L-Homoserine. L-Homoserine + NAD+ <=> L-Aspartate 4-semialdehyde + NADH + H+ (R01773, EC 1.1.1.3). Catalysed by homoserine dehydrogenase: Jann_2998. Alternatively: L-Homoserine + NADP+ <=> L-Aspartate 4-semialdehyde + NADPH + H+ (R01775, EC 1.1.1.3). Catalysed by homoserine dehydrogenase: Jann_2998.
4. L-Homoserine => O-Phospho-L-homoserine. Reaction R01771. No gene is listed for this step.
5. O-Phospho-L-homoserine => L-Threonine. O-Phospho-L-homoserine + H2O <=> L-Threonine + Orthophosphate (R01466, EC 4.2.3.1). Catalysed by threonine synthase: Jann_3149.

Betaine degradation, bacteria, betaine => pyruvate (module M00975, partly present)
1. Betaine => N,N-Dimethylglycine. Reaction R13016. No gene is listed for this step.
2. N,N-Dimethylglycine => Sarcosine. N,N-Dimethylglycine + Tetrahydrofolate + Electron-transferring flavoprotein <=> Sarcosine + 5,10-Methylenetetrahydrofolate + Reduced electron-transferring flavoprotein (R01565, EC 1.5.8.4). Catalysed by dimethylglycine dehydrogenase: Jann_0919, Jann_1481, Jann_1596, Jann_2488, Jann_2805.
3. Sarcosine => Glycine. Sarcosine + H2O + Oxygen <=> Glycine + Formaldehyde + Hydrogen peroxide (R00610, EC 1.5.3.1). Catalysed by sarcosine oxidase, subunit alpha: Jann_2186; sarcosine oxidase, subunit beta: Jann_2183; sarcosine oxidase, subunit delta: Jann_2185; sarcosine oxidase, subunit gamma: Jann_2187. Alternatively: Sarcosine + Tetrahydrofolate + Oxygen <=> Glycine + 5,10-Methylenetetrahydrofolate + Hydrogen peroxide (R12967, EC 1.5.3.24). Catalysed by sarcosine oxidase, subunit alpha: Jann_2186; sarcosine oxidase, subunit beta: Jann_2183; sarcosine oxidase, subunit delta: Jann_2185; sarcosine oxidase, subunit gamma: Jann_2187.
4. Glycine <=> L-Serine. 5,10-Methylenetetrahydrofolate + Glycine + H2O <=> Tetrahydrofolate + L-Serine (R00945, EC 2.1.2.1). Catalysed by glycine hydroxymethyltransferase: Jann_2079, Jann_2991.
5. L-Serine => Pyruvate. L-Serine <=> Pyruvate + Ammonia (R00220, EC 4.3.1.17, 4.3.1.19). Catalysed by L-serine dehydratase: Jann_0316; threonine dehydratase: Jann_0069, Jann_1660, Jann_2738, Jann_3189.

Ectoine degradation, ectoine => aspartate (module M00919, partly present)
1. Ectoine => N(alpha)-Acetyl-L-2,4-diaminobutyrate. Ectoine + H2O <=> N(alpha)-Acetyl-L-2,4-diaminobutyrate (R09800, EC 3.5.4.44). Catalysed by ectoine hydrolase: Jann_0850.
2. N(alpha)-Acetyl-L-2,4-diaminobutyrate => L-2,4-Diaminobutanoate. N(alpha)-Acetyl-L-2,4-diaminobutyrate + H2O <=> L-2,4-Diaminobutanoate + Acetate (R09801, EC 3.5.1.125). Catalysed by N2-acetyl-L-2,4-diaminobutanoate deacetylase: Jann_0849.
3. L-2,4-Diaminobutanoate => L-Aspartate 4-semialdehyde. L-Glutamate + L-Aspartate 4-semialdehyde <=> 2-Oxoglutarate + L-2,4-Diaminobutanoate (R06977, EC 2.6.1.76). Catalysed by L-2,4-diaminobutyrate transaminase: Jann_0851.
4. L-Aspartate 4-semialdehyde => L-Aspartate. Reaction R09805. No gene is listed for this step.

Further reactions
- 5-Hydroxyectoine <=> (2S,3S)-2-Acetamido-3-hydroxy-4-aminobutyrate. 5-Hydroxyectoine + H2O <=> (2S,3S)-2-Acetamido-3-hydroxy-4-aminobutyrate (R13638, EC 3.5.4.44). Catalysed by ectoine hydrolase: Jann_0850.
- (2S,3S)-2-Acetamido-3-hydroxy-4-aminobutyrate => 4-Amino-L-allothreonine. (2S,3S)-2-Acetamido-3-hydroxy-4-aminobutyrate + H2O <=> 4-Amino-L-allothreonine + Acetate (R13639, EC 3.5.1.125). Catalysed by N2-acetyl-L-2,4-diaminobutanoate deacetylase: Jann_0849.
- L-Threonine <=> Glycine. L-Threonine <=> Glycine + Acetaldehyde (R00751, EC 4.1.2.48). Catalysed by threonine aldolase: Jann_2851.
- Glycine <=> Glyoxylate. Glycine + 2-Oxoglutarate <=> Glyoxylate + L-Glutamate (R00372, EC 2.6.1.44). Catalysed by alanine-glyoxylate transaminase / serine-glyoxylate transaminase / serine-pyruvate transaminase: Jann_1162, Jann_3472.
- Glycine => Guanidinoacetate. L-Arginine + Glycine <=> L-Ornithine + Guanidinoacetate (R00565, EC 2.1.4.1). Catalysed by glycine amidinotransferase: Jann_0016.
- Creatine => Sarcosine. Creatine + H2O <=> Sarcosine + Urea (R01566, EC 3.5.3.3). Catalysed by creatinase: Jann_2612.
- Glycine => 5-Aminolevulinate. Succinyl-CoA + Glycine <=> 5-Aminolevulinate + CoA + CO2 (R00830, EC 2.3.1.37). Catalysed by 5-aminolevulinate synthase: hemA (Jann_0149), Jann_1933.
- Glycine <=> L-Allothreonine. L-Allothreonine <=> Glycine + Acetaldehyde (R06171, EC 4.1.2.48). Catalysed by threonine aldolase: Jann_2851.
- L-Threonine => 2-Oxobutanoate. L-Threonine <=> 2-Oxobutanoate + Ammonia (R00996, EC 4.3.1.19). Catalysed by threonine dehydratase: Jann_0069, Jann_1660, Jann_2738, Jann_3189.
- L-Serine <=> Hydroxypyruvate. L-Serine + Pyruvate <=> Hydroxypyruvate + L-Alanine (R00585, EC 2.6.1.51). Catalysed by alanine-glyoxylate transaminase / serine-glyoxylate transaminase / serine-pyruvate transaminase: Jann_1162, Jann_3472.
- L-Serine <=> Glycine. L-Serine + Glyoxylate <=> Hydroxypyruvate + Glycine (R00588, EC 2.6.1.45). Catalysed by alanine-glyoxylate transaminase / serine-glyoxylate transaminase / serine-pyruvate transaminase: Jann_1162, Jann_3472.
- L-Serine => L-Tryptophan. L-Serine + Indoleglycerol phosphate <=> L-Tryptophan + D-Glyceraldehyde 3-phosphate + H2O (R02722, EC 4.2.1.20). Catalysed by tryptophan synthase alpha chain: Jann_3584; tryptophan synthase beta chain: Jann_3589.
- D-Glycerate <=> Hydroxypyruvate. D-Glycerate + NAD+ <=> Hydroxypyruvate + NADH + H+ (R01388, EC 1.1.1.81). Catalysed by glyoxylate/hydroxypyruvate reductase: Jann_3650.
- D-Glycerate <=> Hydroxypyruvate. D-Glycerate + NADP+ <=> Hydroxypyruvate + NADPH + H+ (R01392, EC 1.1.1.79, 1.1.1.81). Catalysed by glyoxylate/hydroxypyruvate reductase: Jann_3650.
- D-Glycerate => 2-Phospho-D-glycerate. D-Glycerate + ATP <=> 2-Phospho-D-glycerate + ADP (R08572, EC 2.7.1.165). Catalysed by glycerate 2-kinase: Jann_3926.
- 2-Phospho-D-glycerate <=> 3-Phospho-D-glycerate (R01518, EC 5.4.2.12). Catalysed by 2,3-bisphosphoglycerate-independent phosphoglycerate mutase: Jann_0379.

Compounds on the reference map, across all species
CO2; Ammonia; Pyruvate; Glycine; Glyoxylate; L-Aspartate; L-Serine; L-Tryptophan; L-Cysteine; Tetrahydrofolate; 2-Oxobutanoate; Choline; 5,10-Methylenetetrahydrofolate; Hydroxypyruvate; L-Threonine; 3-Phospho-D-glycerate; Sarcosine; D-Glycerate; L-Homoserine; Creatine; 5-Aminolevulinate; L-Aspartate 4-semialdehyde; Methylglyoxal; Betaine aldehyde; Guanidinoacetate; 2-Phospho-D-glycerate; Betaine; D-Serine; 1,3-Diaminopropane; O-Phospho-L-serine; N,N-Dimethylglycine; O-Phospho-L-homoserine; [Protein]-S8-aminomethyldihydrolipoyllysine; Aminoacetone; Lipoylprotein; L-Cystathionine; Phosphatidylserine; Dihydrolipoylprotein; 4-Phospho-L-aspartate; (R)-1-Aminopropan-2-ol; 3-Phosphonooxypyruvate; L-2,4-Diaminobutanoate; L-2-Amino-3-oxobutanoic acid; L-Allothreonine; Ectoine; N(gamma)-Acetyldiaminobutyrate; 5-Hydroxyectoine; N(alpha)-Acetyl-L-2,4-diaminobutyrate

Modules complete in this genome
- Serine biosynthesis, glycerate-3P => serine (M00020)
- Betaine biosynthesis, choline => betaine (M00555)
- Glycine cleavage system (M00621)

Related pathways
- Glycolysis / Gluconeogenesis; Citrate cycle (TCA cycle); Purine metabolism; Alanine, aspartate and glutamate metabolism; Cysteine and methionine metabolism; Valine, leucine and isoleucine biosynthesis; Lysine biosynthesis; Arginine and proline metabolism; Cyanoamino acid metabolism; D-Amino acid metabolism; Glycerophospholipid metabolism; Sphingolipid metabolism; Pyruvate metabolism; Glyoxylate and dicarboxylate metabolism; Propanoate metabolism; Methane metabolism; Porphyrin metabolism; Sulfur metabolism
